A KEGG organism pathway
Organism: Actinomyces respiraculi (Prokaryotes > Bacteria > Actinomycetota > Actinomyces)
The steps and any description are KEGG's general ones. This genome's genes are matched to them by orthology.

Reactions
  UDP-glucose <=> UDP-glucuronate. UDP-glucose + H2O + 2 NAD+ <=> UDP-glucuronate + 2 NADH + 2 H+ (R00286, EC 1.1.1.22). Catalysed by UDPglucose 6-dehydrogenase: ID810_07695.
  Xylitol <=> D-Xylulose. Xylitol + NAD+ <=> D-Xylulose + NADH + H+ (R01896, EC 1.1.1.14). Catalysed by L-iditol 2-dehydrogenase: ID810_10100.
  D-Xylulose <=> D-Xylulose 5-phosphate. ATP + D-Xylulose <=> ADP + D-Xylulose 5-phosphate (R01639, EC 2.7.1.17). Catalysed by xylulokinase: ID810_10105.
  D-Glucose 1-phosphate => UDP-glucose. UTP + D-Glucose 1-phosphate <=> Diphosphate + UDP-glucose (R00289, EC 2.7.7.9). Catalysed by UTP--glucose-1-phosphate uridylyltransferase: ID810_06590.
  L-Xylulose <=> L-Xylulose 1-phosphate. ATP + L-Xylulose <=> ADP + L-Xylulose 1-phosphate (R01902, EC 2.7.1.5). Catalysed by rhamnulokinase: ID810_07885, ID810_11215.
  L-Xylulose 1-phosphate <=> Glycerone phosphate + Glycolaldehyde (R01785, EC 4.1.2.19). Catalysed by rhamnulose-1-phosphate aldolase: ID810_11225.
  L-Xylulose <=> L-Lyxose (R01906, EC 5.3.1.-). Catalysed by L-rhamnose isomerase / sugar isomerase: rhaI (ID810_11210).
  D-Xylose <=> D-Xylulose (R01432, EC 5.3.1.5). Catalysed by xylose isomerase: ID810_10110.
  D-Ribulose 5-phosphate <=> D-Xylulose 5-phosphate (R01529, EC 5.1.3.1). Catalysed by ribulose-phosphate 3-epimerase: rpe (ID810_06110).
  D-Arabinose <=> D-Ribulose (R01577, EC 5.3.1.3). Catalysed by L-fucose/D-arabinose isomerase: ID810_07890.
  D-Ribulose 1-phosphate <=> Glycerone phosphate + Glycolaldehyde (R12696, EC 4.1.2.17). Catalysed by L-fuculose-phosphate aldolase: ID810_07895.
  L-Arabinose <=> L-Ribulose (R01761, EC 5.3.1.4). Catalysed by L-arabinose isomerase: araA (ID810_10060).
  L-Ribulose 5-phosphate <=> D-Xylulose 5-phosphate (R05850, EC 5.1.3.4). Catalysed by L-ribulose-5-phosphate 4-epimerase: ID810_10170.

The pathway described above: Pentose and glucuronate interconversions - Actinomyces respiraculi
KEGG pathway arep00040
Class: Metabolism > Carbohydrate metabolism
